Protein processing in endoplasmic reticulum - Microcaldota archaeon
KEGG pathway marv04141
Organism: Microcaldota archaeon (Prokaryotes > Archaea > Microcaldota > unclassified Microcaldota)
Projected from a reference pathway through KEGG orthologs, so not all of it need apply to this organism.
Only part of this genome's gene assignments is listed here.
Class: Genetic Information Processing > Folding, sorting and degradation

Genes
* ARM1_0253: translation initiation factor 2 subunit 1 [K03237]
* ARM1_0797: protein transport protein SEC61 subunit gamma and related proteins [K07342]
* ARM1_0059: transitional endoplasmic reticulum ATPase [K13525]
* ARM1_0138: HSP20 family protein [K13993]
